Atrazine degradation in Hyaloscypha variabilis F

Class: Xenobiotic degradation. Proteins placed by automatic annotation (unreviewed entries).

Sub-pathway: biuret from cyanurate
Step 1 of 1: cyanuric acid amidohydrolase (EC 3.5.2.15). Genes: L207DRAFT_538415 (A0A2J6QUM9)
  cyanurate + H2O = 1-carboxybiuret + H(+) [RHEA:70363]
